Phenylacetate degradation in Solidesulfovibrio carbinolicus

Class: Aromatic compound metabolism. Proteins placed by automatic annotation (unreviewed entries).

Member: phenylacetate--CoA ligase (EC 6.2.1.30). Genes: C3Y92_04285 (A0A4P6HKR9), C3Y92_12505 (A0A4P6HLI3), C3Y92_11740 (A0A4P6HLJ0)
  2-phenylacetate + ATP + CoA = phenylacetyl-CoA + AMP + diphosphate [RHEA:20956]
